Carbohydrate-active enzymes of one genome, by CAZy family (locus or protein name [GenBank protein]).
Glycoside Hydrolases (GH) in 106 proteins; GlycosylTransferases (GT) in 53 proteins; Polysaccharide Lyases (PL) in 5 proteins; Carbohydrate Esterases (CE) in 7 proteins; Carbohydrate-Binding Modules (CBM) in 17 proteins

GH1 (1): XcfCFBP6996P_18200 [ATS60950.1]
GH2 (5): XcfCFBP6996P_15615 [ATS60520.1]; XcfCFBP6996P_07910 [ATS59224.1]; XcfCFBP6996P_21415 [ATS61505.1]; XcfCFBP6996P_11185 [ATS59784.1]; XcfCFBP6996P_20425 [ATS61339.1]
GH3 (6): XcfCFBP6996P_15710 [ATS60535.1]; XcfCFBP6996P_21410 [ATS61504.1]; XcfCFBP6996P_07150 [ATS59089.1]; XcfCFBP6996P_07745 [ATS59197.1]; XcfCFBP6996P_05240 [ATS58767.1]; XcfCFBP6996P_17535 [ATS60838.1]
GH4 (1): XcfCFBP6996P_21385 [ATS61501.1]
GH5 (5): XcfCFBP6996P_14765 [ATS60384.1]; XcfCFBP6996P_14770 [ATS60385.1]; XcfCFBP6996P_05220 [ATS58764.1]; XcfCFBP6996P_14775 [ATS60386.1]; XcfCFBP6996P_13200 [ATS60118.1]
GH5+CBM2 (1): XcfCFBP6996P_11665 [ATS59873.1]
GH5+CBM63 (1): XcfCFBP6996P_11755 [ATS59882.1]
GH6 (1): XcfCFBP6996P_11750 [ATS59881.1]
GH8 (1): XcfCFBP6996P_19385 [ATS61156.1]
GH9 (1): XcfCFBP6996P_01880 [ATS58218.1]
GH10 (3): XcfCFBP6996P_15595 [ATS60516.1]; XcfCFBP6996P_15605 [ATS60518.1]; XcfCFBP6996P_15620 [ATS60521.1]
GH13 (7): XcfCFBP6996P_10710 [ATS61780.1]; XcfCFBP6996P_01455 [ATS58150.1]; XcfCFBP6996P_14225 [ATS60295.1]; XcfCFBP6996P_01485 [ATS58155.1]; XcfCFBP6996P_12765 [ATS60043.1]; XcfCFBP6996P_14220 [ATS60294.1]; XcfCFBP6996P_19515 [ATS61176.1]
GH15 (3): XcfCFBP6996P_20735 [ATS61386.1]; XcfCFBP6996P_16545 [ATS60673.1]; XcfCFBP6996P_08630 [ATS59350.1]
GH16 (1): XcfCFBP6996P_08055 [ATS59248.1]
GH18 (1): XcfCFBP6996P_21425 [ATS61507.1]
GH19 (1): XcfCFBP6996P_09235 [ATS59446.1]
GH20 (1): XcfCFBP6996P_21420 [ATS61506.1]
GH23 (3): XcfCFBP6996P_09070 [ATS59425.1]; XcfCFBP6996P_02240 [ATS58281.1]; XcfCFBP6996P_19135 [ATS61114.1]
GH23+CBM50 (1): XcfCFBP6996P_00945 [ATS58067.1]
GH28 (2): XcfCFBP6996P_11420 [ATS59828.1]; XcfCFBP6996P_02550 [ATS58336.1]
GH29 (2): XcfCFBP6996P_07920 [ATS59226.1]; XcfCFBP6996P_21430 [ATS61508.1]
GH30 (2): XcfCFBP6996P_08635 [ATS59351.1]; XcfCFBP6996P_10025 [ATS59580.1]
GH31 (1): XcfCFBP6996P_05340 [ATS61715.1]
GH33 (1): XcfCFBP6996P_21345 [ATS61493.1]
GH35 (4): XcfCFBP6996P_01770 [ATS58203.1]; XcfCFBP6996P_21370 [ATS61498.1]; XcfCFBP6996P_21400 [ATS61503.1]; XcfCFBP6996P_05345 [ATS58786.1]
GH37 (1): XcfCFBP6996P_11720 (TreA) [ATS61795.1]
GH39 (1): XcfCFBP6996P_16680 [ATS60696.1]
GH43 (2): XcfCFBP6996P_15575 [ATS60512.1]; XcfCFBP6996P_01810 [ATS58208.1]
GH43+CBM91 (4): XcfCFBP6996P_15715 [ATS61863.1]; XcfCFBP6996P_08105 [ATS59258.1]; XcfCFBP6996P_14170 [ATS60284.1]; XcfCFBP6996P_15970 [ATS60580.1]
GH51 (1): XcfCFBP6996P_08050 [ATS59247.1]
GH53 (2): XcfCFBP6996P_12010 [ATS59914.1]; XcfCFBP6996P_07905 [ATS59223.1]
GH67 (1): XcfCFBP6996P_15730 [ATS60538.1]
GH73 (1): XcfCFBP6996P_04275 [ATS58603.1]
GH74 (1): XcfCFBP6996P_05355 [QTF76744.1]
GH77 (1): XcfCFBP6996P_12770 [ATS60044.1]
GH84 (1): XcfCFBP6996P_17235 [ATS60790.1]
GH89 (1): XcfCFBP6996P_11180 [ATS59783.1]
GH92 (4): XcfCFBP6996P_15030 [ATS60428.1]; XcfCFBP6996P_21375 [ATS61499.1]; XcfCFBP6996P_08615 [ATS59348.1]; XcfCFBP6996P_19635 [ATS61198.1]
GH94 (1): XcfCFBP6996P_15900 [ATS61865.1]
GH95 (1): XcfCFBP6996P_05335 [ATS58785.1]
GH97 (3): XcfCFBP6996P_11885 [ATS61803.2]; XcfCFBP6996P_20420 [ATS61338.1]; XcfCFBP6996P_01470 [ATS58152.1]
GH98+CBM35 (1): XcfCFBP6996P_10600 [ATS59683.1]
GH103 (2): XcfCFBP6996P_11415 [ATS59827.1]; XcfCFBP6996P_15395 [ATS60487.1]
GH108 (1): XcfCFBP6996P_06240 [ATS58932.1]
GH113 (1): XcfCFBP6996P_19350 [ATS61151.1]
GH115 (1): XcfCFBP6996P_15905 [ATS60569.1]
GH121 (1): XcfCFBP6996P_01805 [ATS61679.1]
GH125 (1): XcfCFBP6996P_21380 [ATS61500.1]
GH144 (1): XcfCFBP6996P_02850 [ATS58392.1]
GH146 (1): XcfCFBP6996P_01825 [ATS58211.1]
GH158 (1): XcfCFBP6996P_10745 [ATS59708.1]
GH186 (1): XcfCFBP6996P_15460 [ATS61860.1]
GHnc (6): XcfCFBP6996P_18755 [ATS61047.1]; XcfCFBP6996P_22250 [ATS62000.1]; XcfCFBP6996P_12835 [ATS60053.1]; XcfCFBP6996P_01330 [ATS58135.1]; XcfCFBP6996P_08870 (MltG) [ATS59390.1]; XcfCFBP6996P_11410 [ATS59826.1]
GT1 (2): XcfCFBP6996P_01635 [ATS58181.1]; XcfCFBP6996P_17275 [ATS60795.1]
GT2 (19): XcfCFBP6996P_17335 [ATS60805.1]; XcfCFBP6996P_18355 [ATS61903.1]; XcfCFBP6996P_21550 [ATS61530.1]; XcfCFBP6996P_08935 [ATS59401.1]; XcfCFBP6996P_19340 [ATS61149.1]; XcfCFBP6996P_05135 [ATS58751.1]; XcfCFBP6996P_16515 [ATS60667.1]; XcfCFBP6996P_01625 [ATS58179.1]; XcfCFBP6996P_11635 [ATS59868.1]; XcfCFBP6996P_05755 [ATS58853.1]; XcfCFBP6996P_18985 [ATS61087.1]; XcfCFBP6996P_18975 (fragment) [ATS61085.1]; XcfCFBP6996P_19375 [ATS61155.1]; XcfCFBP6996P_17885 [ATS60901.1]; XcfCFBP6996P_20635 [ATS61369.1]; XcfCFBP6996P_19330 [ATS61147.1]; XcfCFBP6996P_04385 [ATS58624.1]; XcfCFBP6996P_03545 [ATS58477.1]; XcfCFBP6996P_18965 (fragment) [ATS61084.1]
GT2+GTnc (1): XcfCFBP6996P_21245 [ATS61473.1]
GT4 (6): XcfCFBP6996P_05725 [ATS58847.1]; XcfCFBP6996P_05720 [ATS58846.1]; XcfCFBP6996P_19645 [ATS61200.1]; XcfCFBP6996P_09490 [ATS59491.1]; XcfCFBP6996P_18210 [ATS60952.1]; XcfCFBP6996P_01570 (GumH) [QTF76683.1]
GT4+GT4+GT4 (1): XcfCFBP6996P_18945 [ATS61080.1]
GT5 (1): XcfCFBP6996P_12785 [ATS60047.1]
GT9 (1): XcfCFBP6996P_09030 [ATS59418.1]
GT19 (1): XcfCFBP6996P_07350 [ATS59127.2]
GT20 (1): XcfCFBP6996P_20730 [ATS61385.1]
GT25 (1): XcfCFBP6996P_13905 [ATS60238.1]
GT26 (1): XcfCFBP6996P_01595 [ATS58174.1]
GT28 (1): XcfCFBP6996P_10810 [ATS59721.1]
GT30 (1): XcfCFBP6996P_19665 [ATS61203.1]
GT32 (1): XcfCFBP6996P_01905 [ATS58223.1]
GT41 (1): XcfCFBP6996P_09980 [ATS59572.1]
GT51 (4): XcfCFBP6996P_20095 [ATS61281.1]; XcfCFBP6996P_08780 [ATS59376.1]; XcfCFBP6996P_21250 [ATS61474.1]; XcfCFBP6996P_21545 [ATS61529.1]
GT70 (1): XcfCFBP6996P_01585 [ATS58172.1]
GT94 (1): XcfCFBP6996P_01575 [ATS58170.1]
GT119 (2): XcfCFBP6996P_10815 (FtsW) [ATS59722.1]; XcfCFBP6996P_11425 (RodA) [ATS59829.1]
GT121 (2): XcfCFBP6996P_17880 [ATS60900.1]; XcfCFBP6996P_19650 [ATS61201.1]
GTnc (3): XcfCFBP6996P_20630 [ATS61368.1]; XcfCFBP6996P_19300 [ATS61141.1]; XcfCFBP6996P_11055 [ATS59762.1]
PL1 (3): XcfCFBP6996P_02560 (fragment) [ATS58338.1]; XcfCFBP6996P_19130 [ATS61113.1]; XcfCFBP6996P_21865 (fragment) [ATS61577.1]
PL4 (1): XcfCFBP6996P_19435 [ATS61164.1]
PL9 (1): XcfCFBP6996P_22450 [ATS61974.1]
CE4 (1): XcfCFBP6996P_13445 [ATS60160.1]
CE4+GH153 (1): XcfCFBP6996P_05130 [ATS58750.1]
CE9 (1): XcfCFBP6996P_11150 [ATS59777.1]
CE11 (1): XcfCFBP6996P_10780 [ATS59715.1]
CE12 (1): XcfCFBP6996P_14135 [ATS60279.1]
CE20 (2): XcfCFBP6996P_05350 [ATS61716.1]; XcfCFBP6996P_15725 [ATS60537.1]
CBM32 (1): XcfCFBP6996P_02870 [ATS58396.1]
CBM48+GH13 (5): XcfCFBP6996P_14215 [ATS60293.1]; XcfCFBP6996P_20520 [ATS61355.1]; XcfCFBP6996P_12755 [ATS60041.1]; XcfCFBP6996P_12780 [ATS60046.1]; XcfCFBP6996P_12775 [ATS60045.1]
CBM50 (3): XcfCFBP6996P_05575 [ATS61721.1]; XcfCFBP6996P_17675 [ATS60863.1]; XcfCFBP6996P_17855 [ATS60895.1]

The entry described above is Xanthomonas citri pv. phaseoli var. fuscans CFBP6996R.